# Protein homeostasis > ubiquitin-proteasome system > ubiquitin-fold protein deconjugation > ubiquitin deconjugation > UBP deubiquitinase activities > deubiquitinase (UBP5/8-11)

Organism: Fragaria vesca
Source: MapMan bin assignment (PLAZA 5.0)

Genes assigned to this bin (4):
FvH4_5g10610, FvH4_6g20680, FvH4_3g26140, FvH4_1g29170

Identifier: 19.2.3.1.1.3
Parent bin: Protein homeostasis > ubiquitin-proteasome system > ubiquitin-fold protein deconjugation > ubiquitin deconjugation > UBP deubiquitinase activities
